Heme biosynthesis in bacterium AB1

Genome GCA_001729625.1 (Other_Bacteria); 1 of 14 orthologous groups present.

- GlnS, Glutamyl-tRNA synthetase (COG0008; EC 6.1.1.17): AB837_00193 (AOP70280.1, 420 aa)
  tRNA(Glu) + L-glutamate + ATP = L-glutamyl-tRNA(Glu) + AMP + diphosphate
Not found in this genome: HemA (COG0373), HemL (COG0001), HemB (COG0113), HemC (COG0181), HemD (COG1587), HemE (COG0407), HemF (COG0408), HemN (COG0635), FldA (COG0716), HemY (COG1232), HemJ (COG1981), HemH (COG0276), CysG2 (COG1648)
